Ubiquinone biosynthesis in Candidatus Falkowbacteria bacterium

Genome GCA_016699775.1 (Other_Bacteria); 2 of 9 orthologous groups present.

- AarF, Probable protein kinase of UbiI (COG0661): IPN41_04480 (QQS60336.1, 402 aa)
- UbiG, 2-polyprenyl-6-hydroxyphenol methylase (COG2227; EC 2.1.1.222): IPN41_00620 (QQS60471.1, 316 aa), IPN41_01405 (QQS60615.1, 249 aa), IPN41_01775 (QQS60681.1, 214 aa)
Not found in this genome: UbiC (COG3161), UbiA (COG0382), UbiD (COG0043), UbiX (COG0163), UbiH (COG0654), COQ7 (COG2941), COQ4 (COG5031)
